A KEGG organism pathway
Organism: Sphingomonas panacis (Prokaryotes > Bacteria > Alphaproteobacteria > Sphingomonas)
Projected from a reference pathway through KEGG orthologs, so not all of it need apply to this organism.

## Reaction sequence 1 (genes listed for only part of it)
(1) GTP => 2,5-Diamino-6-(5-phospho-D-ribosylamino)pyrimidin-4(3H)-one. GTP + 4 H2O <=> Formate + 2,5-Diamino-6-(5-phospho-D-ribosylamino)pyrimidin-4(3H)-one + 2 Orthophosphate (R00425, EC 3.5.4.25). Catalysed by GTP cyclohydrolase II: AWL63_06370, AWL63_18845; 3,4-dihydroxy 2-butanone 4-phosphate synthase / GTP cyclohydrolase II: AWL63_05625.
(2) 2,5-Diamino-6-(5-phospho-D-ribosylamino)pyrimidin-4(3H)-one => 5-Amino-6-(5'-phosphoribosylamino)uracil. 2,5-Diamino-6-(5-phospho-D-ribosylamino)pyrimidin-4(3H)-one + H2O <=> 5-Amino-6-(5'-phosphoribosylamino)uracil + Ammonia (R03459, EC 3.5.4.26). Catalysed by diaminohydroxyphosphoribosylaminopyrimidine deaminase / 5-amino-6-(5-phosphoribosylamino)uracil reductase: AWL63_05635.
(3) 5-Amino-6-(5'-phosphoribosylamino)uracil => 5-Amino-6-(5'-phospho-D-ribitylamino)uracil. 5-Amino-6-(5'-phospho-D-ribitylamino)uracil + NADP+ <=> 5-Amino-6-(5'-phosphoribosylamino)uracil + NADPH + H+ (R03458, EC 1.1.1.193). Catalysed by diaminohydroxyphosphoribosylaminopyrimidine deaminase / 5-amino-6-(5-phosphoribosylamino)uracil reductase: AWL63_05635.
(4) 5-Amino-6-(5'-phospho-D-ribitylamino)uracil => 5-Amino-6-(1-D-ribitylamino)uracil. Reaction R07280. No gene is listed for this step.
(5) New starting compound: D-Ribulose 5-phosphate => L-3,4-Dihydroxybutan-2-one 4-phosphate. D-Ribulose 5-phosphate <=> L-3,4-Dihydroxybutan-2-one 4-phosphate + Formate (R07281, EC 4.1.99.12). Catalysed by 3,4-dihydroxy 2-butanone 4-phosphate synthase / GTP cyclohydrolase II: AWL63_05625.
(6) 5-Amino-6-(1-D-ribitylamino)uracil + L-3,4-Dihydroxybutan-2-one 4-phosphate => 6,7-Dimethyl-8-(D-ribityl)lumazine. 5-Amino-6-(1-D-ribitylamino)uracil + L-3,4-Dihydroxybutan-2-one 4-phosphate <=> 6,7-Dimethyl-8-(D-ribityl)lumazine + 2 H2O + Orthophosphate (R04457, EC 2.5.1.78). Catalysed by 6,7-dimethyl-8-ribityllumazine synthase: AWL63_05620.
(7) 6,7-Dimethyl-8-(D-ribityl)lumazine => Riboflavin. 2 6,7-Dimethyl-8-(D-ribityl)lumazine <=> Riboflavin + 5-Amino-6-(1-D-ribitylamino)uracil (R00066, EC 2.5.1.9). Catalysed by riboflavin synthase: AWL63_05630, AWL63_18860.
(8) Riboflavin => FMN. ATP + Riboflavin <=> ADP + FMN (R00549, EC 2.7.1.26). Catalysed by riboflavin kinase / FMN adenylyltransferase: AWL63_11190.
(9) FMN => FAD. ATP + FMN <=> Diphosphate + FAD (R00161, EC 2.7.7.2). Catalysed by riboflavin kinase / FMN adenylyltransferase: AWL63_11190.

## Further reactions
- FMN => Riboflavin. FMN + H2O <=> Riboflavin + Orthophosphate (R00548, EC 3.1.3.2). Catalysed by 4-phytase / acid phosphatase: AWL63_14190.
- Reduced FMN => Dimethylbenzimidazole. Reduced FMN + Oxygen <=> Dimethylbenzimidazole + D-Erythrose 4-phosphate + H2O (R09083, EC 1.13.11.79). Catalysed by 5,6-dimethylbenzimidazole synthase: AWL63_14885.
- FMN => Reduced FMN. Reduced FMN + NADP+ <=> FMN + NADPH + H+ (R05706, EC 1.5.1.38). Catalysed by FMN reductase: AWL63_13095.
- Dimethylallyl diphosphate => Dimethylallyl phosphate. Dimethylallyl diphosphate + H2O <=> Dimethylallyl phosphate + Orthophosphate (R12896, EC 3.6.1.-). Catalysed by ADP-ribose diphosphatase: AWL63_00820.

Name of this pathway: Riboflavin metabolism - Sphingomonas panacis
KEGG pathway span00740
Class: Metabolism > Metabolism of cofactors and vitamins
